Organism: Salinicoccus sediminis. Proteins placed by automatic annotation (unreviewed entries).

Sub-pathway: isopentenyl diphosphate from 1-deoxy-D-xylulose 5-phosphate
Step 1 of 6: 1-deoxy-D-xylulose-5-phosphate reductoisomerase (EC 1.1.1.267). Genes: dxr (WN59_00245, A0A0M2SKU8)
  2-C-methyl-D-erythritol 4-phosphate + NADP(+) = 1-deoxy-D-xylulose 5-phosphate + NADPH + H(+) [RHEA:13717]
Step 2 of 6: 2-C-methyl-D-erythritol 4-phosphate cytidylyltransferase (EC 2.7.7.60). Genes: ispD (WN59_04150, A0A0M2SKV6)
  2-C-methyl-D-erythritol 4-phosphate + CTP + H(+) = 4-CDP-2-C-methyl-D-erythritol + diphosphate [RHEA:13429]
Step 3 of 6: 4-(cytidine 5'-diphospho)-2-C-methyl-D-erythritol kinase (EC 2.7.1.148). Genes: ipk (WN59_03840, A0A0M2SPH1)
  4-CDP-2-C-methyl-D-erythritol + ATP = 4-CDP-2-C-methyl-D-erythritol 2-phosphate + ADP + H(+) [RHEA:18437]
Step 4 of 6: 2-C-methyl-D-erythritol 2,4-cyclodiphosphate synthase (EC 4.6.1.12). Genes: ispF (WN59_04155, A0A0M2SJK3)
  4-CDP-2-C-methyl-D-erythritol 2-phosphate = 2-C-methyl-D-erythritol 2,4-cyclic diphosphate + CMP [RHEA:23864]
Step 5 of 6: (E)-4-hydroxy-3-methylbut-2-enyl-diphosphate synthase (flavodoxin) (EC 1.17.7.3). Genes: ispG (WN59_01340, A0A0M2SS82)
  (2E)-4-hydroxy-3-methylbut-2-enyl diphosphate + oxidized [flavodoxin] + H2O + 2 H(+) = 2-C-methyl-D-erythritol 2,4-cyclic diphosphate + reduced [flavodoxin] [RHEA:43604]
Step 6 of 6: 4-hydroxy-3-methylbut-2-enyl diphosphate reductase (EC 1.17.7.4). Genes: ispH (WN59_01310, A0A0M2SLE2)
  isopentenyl diphosphate + 2 oxidized [2Fe-2S]-[ferredoxin] + H2O = (2E)-4-hydroxy-3-methylbut-2-enyl diphosphate + 2 reduced [2Fe-2S]-[ferredoxin] + 2 H(+) [RHEA:24488]
  dimethylallyl diphosphate + 2 oxidized [2Fe-2S]-[ferredoxin] + H2O = (2E)-4-hydroxy-3-methylbut-2-enyl diphosphate + 2 reduced [2Fe-2S]-[ferredoxin] + 2 H(+) [RHEA:24825]

Pathway: isopentenyl diphosphate biosynthesis via DXP pathway (isoprenoid biosynthesis) in Salinicoccus sediminis.
